KBase model GCF_000147875.1: Fructose and mannose metabolism
Organism: Methanolacinia petrolearia DSM 11571
5 reactions and 5 genes.
The model file names no subsystems; reactions are grouped by the subsystem or pathway that their identifiers have in BiGG, VMH, KEGG or MetaCyc, so a group may be only a fragment of its pathway.

reaction | equation | compartment | EC | gene rule | PMID
GDP-L-fucose:NADP+ 4-oxidoreductase (3,5-epimerizing) | NADP + GDP-L-fucose <-> NADPH + H+ + GDP-4-dehydro-D-rhamnose | cytosol | 1.1.1.271 | MPET_RS07030 | -
D-Mannose 6-phosphate 1,6-phosphomutase | D-mannose-6-phosphate <-> D-Mannose1-phosphate | cytosol | 5.4.2.8 | glmM [MPET_RS09445] and MPET_RS09245 | -
GTP:alpha-D-mannose-1-phosphate guanylyltransferase | GTP + D-Mannose1-phosphate <-> PPi + GDP-mannose | cytosol | 2.7.7.13 | MPET_RS09245 | -
GDP-mannose 4,6-hydro-lyase (GDP-4-dehydro-6-deoxy-D-mannose-forming) | GDP-mannose -> H2O + GDP-4-dehydro-D-rhamnose | cytosol | 4.2.1.47 | gmd [MPET_RS07140] | -
GDP:D-mannose-1-phosphate guanylyltransferase | GDP + D-Mannose1-phosphate <-> Phosphate + GDP-mannose | cytosol | 2.7.7.22 | MPET_RS04280 | -

Genes: gmd, MPET_RS09245, MPET_RS04280, MPET_RS07030, glmM